One subsystem of EMBL GEMs Actinocatenispora sera NRRL B 24477, a genome-scale metabolic model of Actinocatenispora sera NRRL B 24477: 6 reactions and 3 genes.
The model file names no subsystems; reactions are grouped by the subsystem or pathway that their identifiers have in BiGG, VMH, KEGG or MetaCyc, so a group may be only a fragment of its pathway.

1. Dehydroshikimate dehydratase, EC 4.2.1.118
   3-Dehydroshikimate => H2O + 3,4-Dihydroxybenzoate  (cytosol)

2. Protocatechuate 3 4 dioxygenase, EC 1.13.11.3
   O2 + 3,4-Dihydroxybenzoate => 2 H+ + Cis,cis-Butadiene-1,2,4-tricarboxylate  (cytosol)

3. MUCCY kt, EC 5.5.1.2
   H+ + Cis,cis-Butadiene-1,2,4-tricarboxylate => 4-Carboxymuconolactone  (cytosol)

4. 4CMLCL kt, EC 4.1.1.44
   H+ + 4-Carboxymuconolactone => CO2 + 5-Oxo-4,5-dihydrofuran-2-acetate  (cytosol)
   Genes: WP_051802248.1

5. 3-oxoadipate enol-lactone hydrolase, EC 3.1.1.24
   H2O + 5-Oxo-4,5-dihydrofuran-2-acetate => H+ + 3-Oxoadipate  (cytosol)
   Genes: WP_030447805.1 or WP_051802058.1

6. 3-oxoadipate CoA-transferase, EC 2.8.3.6
   Succinyl-CoA + 3-Oxoadipate => 3-Oxoadipyl-CoA + Succinate  (cytosol)

Genes: WP_051802248.1, WP_030447805.1, WP_051802058.1

Subsystem: Aromatic Compounds Degradation, B Ketoadipate pathway